IMP biosynthesis via de novo pathway in Ruegeria meonggei

Class: Purine metabolism. Proteins placed by automatic annotation (unreviewed entries).

Sub-pathway: IMP from 5-formamido-1-(5-phospho-D-ribosyl)imidazole-4-carboxamide
Step 1 of 1: IMP cyclohydrolase (EC 3.5.4.10); phosphoribosylaminoimidazolecarboxamide formyltransferase (EC 2.1.2.3). Genes: purH (RUM8411_02218, A0A1X6ZBW8)
  IMP + H2O = 5-formamido-1-(5-phospho-D-ribosyl)imidazole-4-carboxamide [RHEA:18445]
  (6R)-10-formyltetrahydrofolate + 5-amino-1-(5-phospho-beta-D-ribosyl)imidazole-4-carboxamide = 5-formamido-1-(5-phospho-D-ribosyl)imidazole-4-carboxamide + (6S)-5,6,7,8-tetrahydrofolate [RHEA:22192]

Sub-pathway: N(1)-(5-phospho-D-ribosyl)glycinamide from 5-phospho-alpha-D-ribose 1-diphosphate
Step 1 of 2: amidophosphoribosyltransferase (EC 2.4.2.14). Genes: purF (RUM8411_00165, A0A1X6Y7S9)
  5-phospho-beta-D-ribosylamine + L-glutamate + diphosphate = 5-phospho-alpha-D-ribose 1-diphosphate + L-glutamine + H2O [RHEA:14905]
Step 2 of 2: phosphoribosylamine--glycine ligase (EC 6.3.4.13). Genes: purD (RUM8411_01242, A0A1X6YSX1)
  5-phospho-beta-D-ribosylamine + glycine + ATP = N(1)-(5-phospho-beta-D-ribosyl)glycinamide + ADP + phosphate + H(+) [RHEA:17453]

Sub-pathway: N(2)-formyl-N(1)-(5-phospho-D-ribosyl)glycinamide from N(1)-(5-phospho-D-ribosyl)glycinamide (10-formyl THF route)
Step 1 of 1: phosphoribosylglycinamide formyltransferase 1 (EC 2.1.2.2). Genes: purN (RUM8411_00084, A0A1X6Y6B2)
  N(1)-(5-phospho-beta-D-ribosyl)glycinamide + (6R)-10-formyltetrahydrofolate = N(2)-formyl-N(1)-(5-phospho-beta-D-ribosyl)glycinamide + (6S)-5,6,7,8-tetrahydrofolate + H(+) [RHEA:15053]

Sub-pathway: 5-amino-1-(5-phospho-D-ribosyl)imidazole from N(2)-formyl-N(1)-(5-phospho-D-ribosyl)glycinamide
Step 1 of 2: phosphoribosylformylglycinamidine synthase (EC 6.3.5.3). Genes: purS (RUM8411_03605, A0A1X7A4L7), purL (RUM8411_03588, A0A1X7A4Y7)
  N(2)-formyl-N(1)-(5-phospho-beta-D-ribosyl)glycinamide + L-glutamine + ATP + H2O = 2-formamido-N(1)-(5-O-phospho-beta-D-ribosyl)acetamidine + L-glutamate + ADP + phosphate + H(+) [RHEA:17129]
Step 1 of 2: phosphoribosylformylglycinamidine synthase (EC 6.3.5.3); glutaminase (EC 3.5.1.2). Genes: purQ (RUM8411_03606, A0A1X7A4M4)
  N(2)-formyl-N(1)-(5-phospho-beta-D-ribosyl)glycinamide + L-glutamine + ATP + H2O = 2-formamido-N(1)-(5-O-phospho-beta-D-ribosyl)acetamidine + L-glutamate + ADP + phosphate + H(+) [RHEA:17129]
  L-glutamine + H2O = L-glutamate + NH4(+) [RHEA:15889]
Step 2 of 2: phosphoribosylformylglycinamidine cyclo-ligase (EC 6.3.3.1). Genes: purM (RUM8411_00085, A0A1X6Y4L5)
  2-formamido-N(1)-(5-O-phospho-beta-D-ribosyl)acetamidine + ATP = 5-amino-1-(5-phospho-beta-D-ribosyl)imidazole + ADP + phosphate + H(+) [RHEA:23032]

Sub-pathway: 5-amino-1-(5-phospho-D-ribosyl)imidazole-4-carboxylate from 5-amino-1-(5-phospho-D-ribosyl)imidazole (N5-CAIR route)
Step 1 of 2: 5-(carboxyamino)imidazole ribonucleotide synthase (EC 6.3.4.18). Genes: purK (RUM8411_00875, A0A1X6YIS8)
  5-amino-1-(5-phospho-beta-D-ribosyl)imidazole + hydrogencarbonate + ATP = 5-carboxyamino-1-(5-phospho-D-ribosyl)imidazole + ADP + phosphate + 2 H(+) [RHEA:19317]
Step 2 of 2: 5-(carboxyamino)imidazole ribonucleotide mutase (EC 5.4.99.18). Genes: purE (RUM8411_00874, A0A1X6YJF4)
  5-carboxyamino-1-(5-phospho-D-ribosyl)imidazole + H(+) = 5-amino-1-(5-phospho-D-ribosyl)imidazole-4-carboxylate [RHEA:13193]

Sub-pathway: 5-amino-1-(5-phospho-D-ribosyl)imidazole-4-carboxamide from 5-amino-1-(5-phospho-D-ribosyl)imidazole-4-carboxylate
Step 1 of 2: phosphoribosylaminoimidazolesuccinocarboxamide synthase (EC 6.3.2.6). Genes: purC (RUM8411_03603, A0A1X7A515)
  5-amino-1-(5-phospho-D-ribosyl)imidazole-4-carboxylate + L-aspartate + ATP = (2S)-2-[5-amino-1-(5-phospho-beta-D-ribosyl)imidazole-4-carboxamido]succinate + ADP + phosphate + 2 H(+) [RHEA:22628]
Step 2 of 2: adenylosuccinate lyase (EC 4.3.2.2). Genes: purB (RUM8411_00355, A0A1X6Y9G6)
  (2S)-2-[5-amino-1-(5-phospho-beta-D-ribosyl)imidazole-4-carboxamido]succinate = 5-amino-1-(5-phospho-beta-D-ribosyl)imidazole-4-carboxamide + fumarate [RHEA:23920]
  N(6)-(1,2-dicarboxyethyl)-AMP = fumarate + AMP [RHEA:16853]
